Pathway: Sphingolipid metabolism - Varroa destructor (honeybee mite)
KEGG pathway vde00600
Organism: Varroa destructor (honeybee mite) (Eukaryotes > Animals > other Arthropods > Chelicerates)
Projected from a reference pathway through KEGG orthologs, so not all of it need apply to this organism.
Class: Metabolism > Lipid metabolism

## Sphingosine biosynthesis (module M00099, complete in this genome)
1. Palmitoyl-CoA => 3-Dehydrosphinganine. Palmitoyl-CoA + L-Serine <=> 3-Dehydrosphinganine + CoA + CO2 (R01281, EC 2.3.1.50). Catalysed by serine palmitoyltransferase: lace (111253291), Spt-I (111255415).
2. 3-Dehydrosphinganine => Sphinganine. Sphinganine + NADP+ <=> 3-Dehydrosphinganine + NADPH + H+ (R02978, EC 1.1.1.102). Catalysed by 3-dehydrosphinganine reductase: 111254746.
3. Sphinganine => Dihydroceramide. Acyl-CoA + Sphinganine <=> CoA + Dihydroceramide (R06517, EC 2.3.1.291, 2.3.1.299). Catalysed by sphingoid base N-stearoyltransferase: 111247331, 111248462; sphingoid base N-palmitoyltransferase: schlank (111252683).
4. Dihydroceramide => N-Acylsphingosine. Dihydroceramide + 2 Ferrocytochrome b5 + Oxygen + 2 H+ <=> N-Acylsphingosine + 2 Ferricytochrome b5 + 2 H2O (R06519, EC 1.14.19.17). Catalysed by sphingolipid 4-desaturase/C4-monooxygenase: ifc (111247391).
5. N-Acylsphingosine => Sphingosine. N-Acylsphingosine + H2O <=> Fatty acid + Sphingosine (R01494, EC 3.5.1.23). Catalysed by acid ceramidase: 111244233.

## Sphingosine degradation (module M00100, complete in this genome)
1. Sphingosine => Sphingosine 1-phosphate. Sphingosine + ATP <=> Sphingosine 1-phosphate + ADP (R01926, EC 2.7.1.91). Catalysed by sphingosine kinase: 111252230.
2. Sphingosine 1-phosphate => Ethanolamine phosphate. Sphingosine 1-phosphate <=> Ethanolamine phosphate + Hexadecenal (R06516, EC 4.1.2.27). Catalysed by sphinganine-1-phosphate aldolase: Sply (111248151).

## Further reactions
* N-Acylsphingosine => Glucosylceramide. UDP-glucose + N-Acylsphingosine <=> UDP + Glucosylceramide (R01497, EC 2.4.1.80). Catalysed by ceramide glucosyltransferase: GlcT (111245767).
* Dihydroceramide => Sphinganine. Dihydroceramide + H2O <=> Fatty acid + Sphinganine (R06518, EC 3.5.1.23). Catalysed by dihydroceramidase: bwa (111245623); acid ceramidase: 111244233.
* Sphinganine => Sphinganine 1-phosphate. ATP + Sphinganine <=> ADP + Sphinganine 1-phosphate (R02976, EC 2.7.1.91). Catalysed by sphingosine kinase: 111252230.
* Sphinganine 1-phosphate => Ethanolamine phosphate. Sphinganine 1-phosphate <=> Ethanolamine phosphate + Hexadecanal (R02464, EC 4.1.2.27). Catalysed by sphinganine-1-phosphate aldolase: Sply.
* Sphinganine 1-phosphate => Sphinganine. Sphinganine 1-phosphate + H2O <=> Sphinganine + Orthophosphate (R06520, EC 3.1.3.4). Catalysed by phospholipid phosphatase: 111245093, 111250473.
* Phytoceramide => Phytosphingosine. Phytoceramide + H2O <=> Fatty acid + Phytosphingosine (R06528, EC 3.5.1.23). Catalysed by acid ceramidase: 111244233.
* N-Acylsphingosine => Ceramide 1-phosphate. ATP + N-Acylsphingosine <=> ADP + Ceramide 1-phosphate (R01495, EC 2.7.1.138). Catalysed by ceramide kinase: Cerk (111246278).
* Ceramide 1-phosphate => N-Acylsphingosine. Ceramide 1-phosphate + H2O <=> N-Acylsphingosine + Orthophosphate (R06522, EC 3.1.3.4). Catalysed by phospholipid phosphatase: 111245093, 111250473.
* N-Acylsphingosine => Ceramide phosphoethanolamine. CDP-ethanolamine + N-Acylsphingosine <=> CMP + Ceramide phosphoethanolamine (R01503, EC 2.7.8.48). Catalysed by ceramide phosphoethanolamine synthase: Cpes (111250463).
* Sphingomyelin => N-Acylsphingosine. Sphingomyelin + H2O <=> N-Acylsphingosine + Choline phosphate (R02541, EC 3.1.4.12). Catalysed by sphingomyelin phosphodiesterase: 111244389, 111253323, 111254074, 111254980, 111248726; sphingomyelin phosphodiesterase 2: nSMase (111245709); sphingomyelin phosphodiesterase 4: 111249883.
* N-Acylsphingosine <=> Sphingomyelin. N-Acylsphingosine + Phosphatidylcholine <=> Sphingomyelin + 1,2-Diacyl-sn-glycerol (R08969, EC 2.7.8.27). Catalysed by sphingomyelin synthase / ceramide phosphoethanolamine synthase / phosphatidylethanolamine phospholipase C: 111243391.
* N-Acylsphingosine => Ceramide phosphoethanolamine. Phosphatidylethanolamine + N-Acylsphingosine <=> Ceramide phosphoethanolamine + 1,2-Diacyl-sn-glycerol (R13541, EC 2.7.8.48). Catalysed by sphingomyelin synthase / ceramide phosphoethanolamine synthase / phosphatidylethanolamine phospholipase C: 111243391.
* Galactosylceramide => Sulfatide. 3'-Phosphoadenylyl sulfate + Galactosylceramide <=> Adenosine 3',5'-bisphosphate + Sulfatide (R04017, EC 2.8.2.11). Catalysed by galactosylceramide sulfotransferase: 111253847.
* Digalactosylceramide => Digalactosylceramide sulfate. 3'-Phosphoadenylyl sulfate + Digalactosylceramide <=> Adenosine 3',5'-bisphosphate + Digalactosylceramide sulfate (R05105, EC 2.8.2.11). Catalysed by galactosylceramide sulfotransferase: 111253847.
* Sphingosine => N-Acylsphingosine. Acyl-CoA + Sphingosine <=> CoA + N-Acylsphingosine (R01496, EC 2.3.1.291, 2.3.1.299). Catalysed by sphingoid base N-stearoyltransferase: 111247331, 111248462; sphingoid base N-palmitoyltransferase: schlank.
* Glucosylceramide => N-Acylsphingosine. Glucosylceramide + H2O <=> D-Glucose + N-Acylsphingosine (R01498, EC 3.2.1.45). Catalysed by glucosylceramidase: 111255530.
* Lactosylceramide => Glucosylceramide. Lactosylceramide + H2O <=> Glucosylceramide + D-Galactose (R03355, EC 3.2.1.23). Catalysed by beta-galactosidase: Ect3 (111247295).
* Lactosylceramide => Lactosylceramide sulfate. 3'-Phosphoadenylyl sulfate + Lactosylceramide <=> Adenosine 3',5'-bisphosphate + Lactosylceramide sulfate (R12960, EC 2.8.2.11). Catalysed by galactosylceramide sulfotransferase: 111253847.
* Gangliotriaosylceramide-II3 sulfate => Lactosylceramide sulfate. Gangliotriaosylceramide-II3 sulfate + H2O <=> Lactosylceramide sulfate + N-Acetyl-D-galactosamine (R12963, EC 3.2.1.52). Catalysed by hexosaminidase: 111251608, 111247822.
* Sphingosine 1-phosphate => Sphingosine. Sphingosine 1-phosphate + H2O <=> Sphingosine + Orthophosphate (R06521, EC 3.1.3.4). Catalysed by phospholipid phosphatase: 111245093, 111250473.
* Globoside => alpha-D-Galactosyl-(1->4)-beta-D-galactosyl-(1->4)-beta-D-glucosyl-(1<->1)-ceramide. alpha-D-Galactosyl-(1->4)-beta-D-galactosyl-(1->4)-beta-D-glucosyl-(1<->1)-ceramide + N-Acetyl-D-galactosamine <=> Globoside + H2O (R04184, EC 3.2.1.52). Catalysed by hexosaminidase: 111251608, 111247822.
* D-Galactosyl-N-acetyl-D-galactosaminyl-(N-acetylneuraminyl)-D-galactosyl-D-glucosylceramide => N-Acetyl-D-galactosaminyl-(N-acetylneuraminyl)-D-galactosyl-D-glucosylceramide. D-Galactosyl-N-acetyl-D-galactosaminyl-(N-acetylneuraminyl)-D-galactosyl-D-glucosylceramide + H2O <=> N-Acetyl-D-galactosaminyl-(N-acetylneuraminyl)-D-galactosyl-D-glucosylceramide + D-Galactose (R04633, EC 3.2.1.23). Catalysed by beta-galactosidase: Ect3.
* N-Acetyl-D-galactosaminyl-(N-acetylneuraminyl)-D-galactosyl-D-glucosylceramide => GM3. N-Acetyl-D-galactosaminyl-(N-acetylneuraminyl)-D-galactosyl-D-glucosylceramide + H2O <=> GM3 + N-Acetyl-D-galactosamine (R04586, EC 3.2.1.52). Catalysed by hexosaminidase: 111251608, 111247822.
* GA1 => GA2. GA1 + H2O <=> GA2 + D-Galactose (R05112, EC 3.2.1.23). Catalysed by beta-galactosidase: Ect3.
* GA2 => Lactosylceramide. GA2 + H2O <=> Lactosylceramide + N-Acetyl-D-galactosamine (R03492, EC 3.2.1.52). Catalysed by hexosaminidase: 111251608, 111247822.
* D-Glucosylsphingosine => Sphingosine. D-Glucosylsphingosine + H2O <=> D-Glucose + Sphingosine (R13178, EC 3.2.1.45). Catalysed by glucosylceramidase: 111255530.

## Other genes on the map
* 111243166: ganglioside GM2 activator-like [K12383]
* 111247342: uncharacterized protein LOC111247342 [K12383]
* 111255489: ganglioside GM2 activator-like isoform X1 [K12383]

## Modules complete in this genome
* Sphingosine biosynthesis (M00099)
* Sphingosine degradation (M00100)
* Ceramide biosynthesis (M00094)
